Pyruvate fermentation to lactate in Cyprinodon variegatus

Class: Fermentation. Proteins placed by automatic annotation (unreviewed entries).

Sub-pathway: (S)-lactate from pyruvate
Step 1 of 1: L-lactate dehydrogenase (EC 1.1.1.27). Genes: ENSCVAG00000008785.1 (A0A3Q2CNZ5), ENSCVAG00000009309.1 (A0A3Q2DYP3), ENSCVAG00000021545.1 (A0A3Q2GQM8)
  (S)-lactate + NAD(+) = pyruvate + NADH + H(+) [RHEA:23444]
